L-methionine biosynthesis via salvage pathway in Phascolarctos cinereus

Class: Amino-acid biosynthesis. Proteins placed by automatic annotation (unreviewed entries).

Sub-pathway: S-methyl-5-thio-alpha-D-ribose 1-phosphate from S-methyl-5'-thioadenosine (phosphorylase route)
Step 1 of 1: S-methyl-5'-thioadenosine phosphorylase (EC 2.4.2.28). Genes: MTAP (A0A6P5JG22)
  S-methyl-5'-thioadenosine + phosphate = 5-(methylsulfanyl)-alpha-D-ribose 1-phosphate + adenine [RHEA:11852]

Sub-pathway: L-methionine from S-methyl-5-thio-alpha-D-ribose 1-phosphate
Step 1 of 6: S-methyl-5-thioribose-1-phosphate isomerase (EC 5.3.1.23). Genes: MRI1 (A0A6P5KYD1)
  5-(methylsulfanyl)-alpha-D-ribose 1-phosphate = 5-(methylsulfanyl)-D-ribulose 1-phosphate [RHEA:19989]
Step 2 of 6: methylthioribulose 1-phosphate dehydratase (EC 4.2.1.109). Genes: APIP (A0A6P5IB79)
  5-(methylsulfanyl)-D-ribulose 1-phosphate = 5-methylsulfanyl-2,3-dioxopentyl phosphate + H2O [RHEA:15549]
Step 3 of 6: acireductone synthase (EC 3.1.3.77). Genes: ENOPH1 (A0A6P5KGB7)
  5-methylsulfanyl-2,3-dioxopentyl phosphate + H2O = 1,2-dihydroxy-5-(methylsulfanyl)pent-1-en-3-one + phosphate [RHEA:21700]
Step 5 of 6: acireductone dioxygenase (Ni(2+)-requiring) (EC 1.13.11.53); acireductone dioxygenase (Fe(2+)-requiring) (EC 1.13.11.54). Genes: ADI1 (A0A6P5IH46)
  1,2-dihydroxy-5-(methylsulfanyl)pent-1-en-3-one + O2 = 3-(methylsulfanyl)propanoate + CO + formate + 2 H(+) [RHEA:14161]
  1,2-dihydroxy-5-(methylsulfanyl)pent-1-en-3-one + O2 = 4-methylsulfanyl-2-oxobutanoate + formate + 2 H(+) [RHEA:24504]
